Valine, leucine, and isoleucine metabolism in Colwellia agarivorans QM50
Subsystem of EMBL GEMs Colwellia agarivorans QM50, a genome-scale metabolic model of Colwellia agarivorans QM50. It holds 18 reactions and 21 genes.
The model file names no subsystems; reactions are grouped by the subsystem or pathway that their identifiers have in BiGG, VMH, KEGG or MetaCyc, so a group may be only a fragment of its pathway.

1. Dihydroxy-acid dehydratase (2,3-dihydroxy-3-methylbutanoate), EC 4.2.1.9
   (R)-2,3-Dihydroxy-3-methylbutanoate → 3-Methyl-2-oxobutanoate + H2O  (cytosol)
   Genes: WP_077338516.1 or WP_077339878.1 or WP_077342286.1

2. 2-isopropylmalate synthase, EC 2.3.3.13
   3-Methyl-2-oxobutanoate + Acetyl-CoA + H2O → 3-Carboxy-3-hydroxy-4-methylpentanoate + Coenzyme A + H+  (cytosol)
   Genes: WP_077341538.1

3. 2-isopropylmalate hydratase, EC 4.2.1.33
   2-Isopropylmaleate + H2O ⇌ 3-Carboxy-3-hydroxy-4-methylpentanoate  (cytosol)
   Genes: WP_077338184.1 or (WP_077338183.1 and WP_077338184.1) or (WP_077341542.1 and WP_077341544.1)

4. Valine dehydrogenase, EC 1.4.1.23, 1.4.1.9
   H2O + Nicotinamide adenine dinucleotide + L-Valine ⇌ 3-Methyl-2-oxobutanoate + H+ + Nicotinamide adenine dinucleotide - reduced + Ammonium  (cytosol)
   Genes: WP_077337942.1

5. Valine transaminase, EC 2.6.1.6
   2-Oxoglutarate + L-Valine ⇌ 3-Methyl-2-oxobutanoate + L-Glutamate  (cytosol)
   Genes: WP_077337829.1 or WP_077338174.1

6. Valine-pyruvate aminotransferase, EC 2.6.1.66
   3-Methyl-2-oxobutanoate + L-Alanine → Pyruvate + L-Valine  (cytosol)
   Genes: WP_077338652.1

7. 2-aceto-2-hydroxybutanoate synthase, EC 2.2.1.6
   2-Oxobutanoate + H+ + Pyruvate → (S)-2-Aceto-2-hydroxybutanoate + CO2  (cytosol)
   Genes: (WP_076417977.1 and WP_077343438.1) or (WP_077339880.1 and WP_077339882.1)

8. Ketol-acid reductoisomerase (2-Acetolactate), EC 1.1.1.86
   (S)-2-Aceto-2-hydroxybutanoate + H+ + Nicotinamide adenine dinucleotide phosphate - reduced ⇌ (R)-2,3-Dihydroxy-3-methylpentanoate + Nicotinamide adenine dinucleotide phosphate  (cytosol)
   Genes: WP_077339888.1

9. Dihydroxy-acid dehydratase (2,3-dihydroxy-3-methylpentanoate), EC 4.2.1.9
   (R)-2,3-Dihydroxy-3-methylpentanoate → (S)-3-Methyl-2-oxopentanoate + H2O  (cytosol)
   Genes: WP_077338516.1 or WP_077339878.1 or WP_077342286.1

10. Isoleucine transaminase, EC 2.6.1.42
   2-Oxoglutarate + L-Isoleucine ⇌ (S)-3-Methyl-2-oxopentanoate + L-Glutamate  (cytosol)
   Genes: WP_077337829.1 or WP_077338174.1

11. Leucine transaminase, EC 2.6.1.67
   2-Oxoglutarate + L-Leucine ⇌ 4-Methyl-2-oxopentanoate + L-Glutamate  (cytosol)
   Genes: WP_077337829.1 or WP_077338174.1

12. L leucine dehydrogenase, EC 1.4.1.9
   H2O + L-Leucine + Nicotinamide adenine dinucleotide ⇌ 4-Methyl-2-oxopentanoate + H+ + Nicotinamide adenine dinucleotide - reduced + Ammonium  (cytosol)
   Genes: WP_077337942.1

13. Acetolactate synthase, EC 2.2.1.6
   H+ + 2 Pyruvate → (S)-2-Acetolactate + CO2  (cytosol)
   Genes: WP_077339317.1 or (WP_076417977.1 and WP_077343438.1) or (WP_077339880.1 and WP_077339882.1)

14. Ketol-acid reductoisomerase (2,3-dihydroxy-3-methylbutanoate), EC 1.1.1.86
   (R)-2,3-Dihydroxy-3-methylbutanoate + Nicotinamide adenine dinucleotide phosphate ⇌ (S)-2-Acetolactate + H+ + Nicotinamide adenine dinucleotide phosphate - reduced  (cytosol)
   Genes: WP_077339888.1

15. 3-isopropylmalate dehydrogenase, EC 1.1.1.85
   3-Carboxy-2-hydroxy-4-methylpentanoate + Nicotinamide adenine dinucleotide → 3-Carboxy-4-methyl-2-oxopentanoate + H+ + Nicotinamide adenine dinucleotide - reduced  (cytosol)
   Genes: WP_077341540.1

16. 2-Oxo-4-methyl-3-carboxypentanoate decarboxylation, EC 1.1.1.85
   3-Carboxy-4-methyl-2-oxopentanoate + H+ → 4-Methyl-2-oxopentanoate + CO2  (cytosol)
   Genes: WP_077341540.1 (can also be spontaneous)

17. 3-isopropylmalate dehydratase, EC 4.2.1.33
   3-Carboxy-2-hydroxy-4-methylpentanoate ⇌ 2-Isopropylmaleate + H2O  (cytosol)
   Genes: WP_077338184.1 or (WP_077338183.1 and WP_077338184.1) or (WP_077341542.1 and WP_077341544.1)

18. L-threonine deaminase, EC 4.3.1.19
   L-Threonine → 2-Oxobutanoate + Ammonium  (cytosol)
   Genes: WP_077338486.1 or WP_077339876.1

Genes: WP_076417977.1, WP_077343438.1, WP_077339880.1, WP_077339882.1, WP_077339317.1, WP_077338516.1, WP_077339878.1, WP_077342286.1, WP_077337829.1, WP_077338174.1, WP_077341540.1, WP_077338184.1, WP_077338183.1, WP_077341542.1, WP_077341544.1, WP_077341538.1, WP_077339888.1, WP_077337942.1, WP_077338486.1, WP_077339876.1, WP_077338652.1